L-cysteine biosynthesis in Lottia gigantea

Class: Amino-acid biosynthesis. Proteins placed by automatic annotation (unreviewed entries).

Sub-pathway: L-cysteine from L-homocysteine and L-serine
Step 1 of 2: cystathionine beta-synthase (EC 4.2.1.22). Genes: LOTGIDRAFT_219173 (V4A5D0)
  L-homocysteine + L-serine = L,L-cystathionine + H2O [RHEA:10112]

Not placed at a step:
Member: cystathionine gamma-synthase (EC 2.5.1.48); plant cystathionine gamma-synthase (EC 2.5.1.160). Genes: LOTGIDRAFT_217598 (V4BQB7)
  O-succinyl-L-homoserine + L-cysteine = L,L-cystathionine + succinate + H(+) [RHEA:20397]
  O-phospho-L-homoserine + L-cysteine = L,L-cystathionine + phosphate [RHEA:80891]
Other members. Genes: LOTGIDRAFT_216813 (V4A6N7)
